Pathway: Sphingolipid metabolism - Nocardioides dongxiaopingii
KEGG pathway noo00600
Organism: Nocardioides dongxiaopingii (Prokaryotes > Bacteria > Actinomycetota > Nocardioides)
Derived from the reference map by orthology, which does not show that the pathway is active here.
Class: Metabolism > Lipid metabolism

[Reactions]
Sphingosine 1-phosphate => Ethanolamine phosphate. Sphingosine 1-phosphate <=> Ethanolamine phosphate + Hexadecenal (R06516, EC 4.1.2.27). Catalysed by sphinganine-1-phosphate aldolase: FE634_17725.
Sphinganine 1-phosphate => Ethanolamine phosphate. Sphinganine 1-phosphate <=> Ethanolamine phosphate + Hexadecanal (R02464, EC 4.1.2.27). Catalysed by sphinganine-1-phosphate aldolase: FE634_17725.
